AGORA2 Salmonella enterica subsp enterica serovar Typhimurium ATCC 14028: Nucleotide interconversion
Organism: Salmonella enterica subsp enterica serovar Typhimurium ATCC 14028
65 reactions and 41 genes.

1. 2,3-Cyclic UMP 3-nucleotidohydrolase, EC 3.1.4.16
   2,3-cyclic UMP(1-) + Water → 3-UMP(2-) + proton  (cytosol)
   Genes: Salmonella_enterica_subsp_enterica_serovar_Typhimurium_ATCC_14028.fna.RAST.CDS.4323
   MetaNetX MNXR34

2. 2,3-Cyclic CMP 3-nucleotidohydrolase, EC 3.1.4.16
   2,3-Cyclic CMP + Water → 3-cmp + proton  (cytosol)
   Genes: Salmonella_enterica_subsp_enterica_serovar_Typhimurium_ATCC_14028.fna.RAST.CDS.4323
   MetaNetX MNXR35

3. 2,3-Cyclic AMP 3-nucleotidohydrolase, EC 3.1.4.16
   2,3-Cyclic AMP + Water → 3-AMP(2-) + proton  (cytosol)
   Genes: Salmonella_enterica_subsp_enterica_serovar_Typhimurium_ATCC_14028.fna.RAST.CDS.4323
   MetaNetX MNXR36

4. 2,3-Cyclic GMP 3-nucleotidohydrolase, EC 3.1.4.16
   2,3-Cyclic GMP + Water → 3-GMP + proton  (cytosol)
   Genes: Salmonella_enterica_subsp_enterica_serovar_Typhimurium_ATCC_14028.fna.RAST.CDS.4323
   MetaNetX MNXR37

5. Adenylate Kinase, EC 2.7.4.3
   AMP + ATP ⇌ 2 ADP  (cytosol)
   Genes: Salmonella_enterica_subsp_enterica_serovar_Typhimurium_ATCC_14028.fna.RAST.CDS.3593 or Salmonella_enterica_subsp_enterica_serovar_Typhimurium_ATCC_14028.fna.RAST.CDS.3594
   Rhea 12976; KEGG R00127; MetaNetX MNXR95450

6. adenylate kinase (Inorganic triphosphate), EC 2.7.4.3
   AMP + triphosphate(5-) ⇌ ADP + Diphosphate  (cytosol)
   Genes: Salmonella_enterica_subsp_enterica_serovar_Typhimurium_ATCC_14028.fna.RAST.CDS.3593 or Salmonella_enterica_subsp_enterica_serovar_Typhimurium_ATCC_14028.fna.RAST.CDS.3594
   MetaNetX MNXR480

7. Adenylate Cyclase, EC 4.6.1.1
   ATP → 3,5-cyclic AMP(1-) + Diphosphate  (cytosol)
   Genes: (Salmonella_enterica_subsp_enterica_serovar_Typhimurium_ATCC_14028.fna.RAST.CDS.670 or Salmonella_enterica_subsp_enterica_serovar_Typhimurium_ATCC_14028.fna.RAST.CDS.4793) or (Salmonella_enterica_subsp_enterica_serovar_Typhimurium_ATCC_14028.fna.RAST.CDS.670 or Salmonella_enterica_subsp_enterica_serovar_Typhimurium_ATCC_14028.fna.RAST.CDS.4793)
   Rhea 15392; KEGG R00089; MetaNetX MNXR95444

8. ADPribose Diphosphatase, EC 3.6.1.13
   ADPribose + Water → AMP + 2 proton + alpha-D-Ribose 5-phosphate  (cytosol)
   Genes: Salmonella_enterica_subsp_enterica_serovar_Typhimurium_ATCC_14028.fna.RAST.CDS.688
   MetaNetX MNXR95480

9. AMP nucleosidase, EC 3.2.2.4
   AMP + Water → Adenine + alpha-D-Ribose 5-phosphate  (cytosol)
   Genes: Salmonella_enterica_subsp_enterica_serovar_Typhimurium_ATCC_14028.fna.RAST.CDS.2183
   MetaNetX MNXR68363

10. Purine-Nucleoside Phosphorylase (Adenosine), EC 2.4.2.1
   Adenosine + hydrogenphosphate ⇌ Adenine + alpha-D-Ribose 1-phosphate  (cytosol)
   Genes: Salmonella_enterica_subsp_enterica_serovar_Typhimurium_ATCC_14028.fna.RAST.CDS.4143 or Salmonella_enterica_subsp_enterica_serovar_Typhimurium_ATCC_14028.fna.RAST.CDS.2612
   Rhea 27645; KEGG R01561; MetaNetX MNXR103343

11. Purine-Nucleoside Phosphorylase (Xanthosine), EC 2.4.2.-, 2.4.2.1
   hydrogenphosphate + xanthosine ⇌ alpha-D-Ribose 1-phosphate + Xanthine  (cytosol)
   Genes: Salmonella_enterica_subsp_enterica_serovar_Typhimurium_ATCC_14028.fna.RAST.CDS.4143 or Salmonella_enterica_subsp_enterica_serovar_Typhimurium_ATCC_14028.fna.RAST.CDS.2612
   Rhea 27641; KEGG R02297; MetaNetX MNXR103349

12. Ap4A hydrolase, EC 3.6.1.41
   P(1),P(4)-bis(5-adenosyl) tetraphosphate(4-) + Water → 2 ADP + 2 proton  (cytosol)
   Genes: Salmonella_enterica_subsp_enterica_serovar_Typhimurium_ATCC_14028.fna.RAST.CDS.4018
   MetaNetX MNXR734

13. 3, 5-Bisphosphate Nucleotidase, EC 3.1.3.7, 3.1.3.97
   Water + adenosine 3,5-bismonophosphate(4-) → AMP + hydrogenphosphate  (cytosol)
   Genes: Salmonella_enterica_subsp_enterica_serovar_Typhimurium_ATCC_14028.fna.RAST.CDS.4321
   Rhea 10043; KEGG R00188; MetaNetX MNXR96321

14. ATPcytidine 5-Phosphotransferase, EC 2.7.1.213, 2.7.1.48
   ATP + Cytidine → ADP + CMP + proton  (cytosol)
   Genes: Salmonella_enterica_subsp_enterica_serovar_Typhimurium_ATCC_14028.fna.RAST.CDS.2297
   Rhea 24677; KEGG R00513; MetaNetX MNXR97041

15. cytidine kinase (GTP), EC 2.7.1.213, 2.7.1.48
   Cytidine + GTP → CMP + GDP + proton  (cytosol)
   Genes: Salmonella_enterica_subsp_enterica_serovar_Typhimurium_ATCC_14028.fna.RAST.CDS.2297
   Rhea 28165; KEGG R00517; MetaNetX MNXR97042

16. Cytidylate Kinase (CMP), EC 2.7.4.14, 2.7.4.25
   ATP + CMP ⇌ ADP + CDP  (cytosol)
   Genes: Salmonella_enterica_subsp_enterica_serovar_Typhimurium_ATCC_14028.fna.RAST.CDS.3129
   Rhea 11603; KEGG R00512; MetaNetX MNXR97047

17. Nucleoside-Diphosphate Kinase (ATP:CDP), EC 2.7.4.6
   ATP + CDP ⇌ ADP + CTP  (cytosol)
   Genes: Salmonella_enterica_subsp_enterica_serovar_Typhimurium_ATCC_14028.fna.RAST.CDS.2719
   Rhea 25240; KEGG R00570; MetaNetX MNXR101936

18. dCTP deaminase, EC 3.5.4.13
   CTP + Water + proton → Ammonium + UTP  (cytosol)
   Genes: Salmonella_enterica_subsp_enterica_serovar_Typhimurium_ATCC_14028.fna.RAST.CDS.2296
   MetaNetX MNXR82167

19. CTP Synthase (NH3), EC 6.3.4.2
   ATP + Ammonium + UTP → ADP + CTP + 2 proton + hydrogenphosphate  (cytosol)
   Genes: Salmonella_enterica_subsp_enterica_serovar_Typhimurium_ATCC_14028.fna.RAST.CDS.944
   Rhea 16600; KEGG R00571; MetaNetX MNXR96944

20. ribonucleoside-triphosphate reductase (CTP), EC 1.17.4.2
   CTP + Reduced thioredoxin → dCTP + Water + Oxidized thioredoxin  (cytosol)
   Genes: Salmonella_enterica_subsp_enterica_serovar_Typhimurium_ATCC_14028.fna.RAST.CDS.4271
   KEGG R02022; MetaNetX MNXR104076

21. dCTP deaminase, EC 3.5.4.13
   dCTP + Water + proton → dUTP + Ammonium  (cytosol)
   Genes: Salmonella_enterica_subsp_enterica_serovar_Typhimurium_ATCC_14028.fna.RAST.CDS.2296
   Rhea 22683; KEGG R02325; MetaNetX MNXR97201

22. Nucleoside-Diphosphate Kinase (ATP:dUDP), EC 2.7.4.6
   ATP + dUDP ⇌ ADP + dUTP  (cytosol)
   Genes: Salmonella_enterica_subsp_enterica_serovar_Typhimurium_ATCC_14028.fna.RAST.CDS.2719
   Rhea 28585; KEGG R02331; MetaNetX MNXR101938

23. Nucleoside-Diphosphate Kinase (ATP:dCDP), EC 2.7.4.6
   ATP + dCDP ⇌ ADP + dCTP  (cytosol)
   Genes: Salmonella_enterica_subsp_enterica_serovar_Typhimurium_ATCC_14028.fna.RAST.CDS.2719
   Rhea 27681; KEGG R02326; MetaNetX MNXR101939

24. UTPcytidine 5-phosphotransferase, EC 2.7.1.48
   Cytidine + UTP → CMP + proton + UDP  (cytosol)
   Genes: Salmonella_enterica_subsp_enterica_serovar_Typhimurium_ATCC_14028.fna.RAST.CDS.2297
   MetaNetX MNXR73672

25. Nucleoside-Diphosphate Kinase (ATP:UDP), EC 2.7.4.6
   ATP + UDP ⇌ ADP + UTP  (cytosol)
   Genes: Salmonella_enterica_subsp_enterica_serovar_Typhimurium_ATCC_14028.fna.RAST.CDS.2719
   Rhea 25101; KEGG R00156; MetaNetX MNXR101935

26. ribonucleoside-triphosphate reductase (UTP), EC 1.17.4.2
   Reduced thioredoxin + UTP → dUTP + Water + Oxidized thioredoxin  (cytosol)
   Genes: Salmonella_enterica_subsp_enterica_serovar_Typhimurium_ATCC_14028.fna.RAST.CDS.4271
   KEGG R02023; MetaNetX MNXR104079

27. Ribonucleoside-Diphosphate Reductase (CDP), EC 1.17.4.1
   CDP + Reduced thioredoxin → dCDP + Water + Oxidized thioredoxin  (cytosol)
   Genes: Salmonella_enterica_subsp_enterica_serovar_Typhimurium_ATCC_14028.fna.RAST.CDS.2464 or (Salmonella_enterica_subsp_enterica_serovar_Typhimurium_ATCC_14028.fna.RAST.CDS.1101 and Salmonella_enterica_subsp_enterica_serovar_Typhimurium_ATCC_14028.fna.RAST.CDS.1100 and Salmonella_enterica_subsp_enterica_serovar_Typhimurium_ATCC_14028.fna.RAST.CDS.1102) or Salmonella_enterica_subsp_enterica_serovar_Typhimurium_ATCC_14028.fna.RAST.CDS.2463
   KEGG R02024; MetaNetX MNXR104064

28. Cytidylate Kinase (dCMP), EC 2.7.4.13, 2.7.4.14, 2.7.4.25
   ATP + dCMP ⇌ ADP + dCDP  (cytosol)
   Genes: Salmonella_enterica_subsp_enterica_serovar_Typhimurium_ATCC_14028.fna.RAST.CDS.3129
   Rhea 25097; KEGG R01665; MetaNetX MNXR97053

29. Deoxyguanylate Kinase (dGMP:ATP), EC 2.7.4.12, 2.7.4.13, 2.7.4.8
   ATP + dGMP ⇌ ADP + dGDP  (cytosol)
   Genes: Salmonella_enterica_subsp_enterica_serovar_Typhimurium_ATCC_14028.fna.RAST.CDS.108
   Rhea 12700; KEGG R02090; MetaNetX MNXR97320

30. Nucleoside-Diphosphate Kinase (ATP:dGDP), EC 2.7.4.6
   ATP + dGDP ⇌ ADP + dGTP  (cytosol)
   Genes: Salmonella_enterica_subsp_enterica_serovar_Typhimurium_ATCC_14028.fna.RAST.CDS.2719
   Rhea 27693; KEGG R01857; MetaNetX MNXR96118

31. Deoxyuridine Kinase (ATP:Deoxyuridine), EC 2.7.1.145, 2.7.1.21
   ATP + Deoxyuridine → ADP + dUMP + proton  (cytosol)
   Genes: Salmonella_enterica_subsp_enterica_serovar_Typhimurium_ATCC_14028.fna.RAST.CDS.1845
   Rhea 28209; KEGG R02099; MetaNetX MNXR97817

32. Thymidylate Synthase, EC 2.1.1.45
   dUMP + 5,10-Methylenetetrahydrofolate → 7,8-Dihydrofolate + dTMP  (cytosol)
   Genes: Salmonella_enterica_subsp_enterica_serovar_Typhimurium_ATCC_14028.fna.RAST.CDS.894
   KEGG R02101; MetaNetX MNXR104889

33. DTMP Kinase, EC 2.7.4.12, 2.7.4.13, 2.7.4.9
   ATP + dTMP → ADP + dTDP  (cytosol)
   Genes: Salmonella_enterica_subsp_enterica_serovar_Typhimurium_ATCC_14028.fna.RAST.CDS.2894
   Rhea 13520; KEGG R02094; MetaNetX MNXR97804

34. Nucleoside-Diphosphate Kinase (ATP:dTDP), EC 2.7.4.6
   ATP + dTDP ⇌ ADP + dTTP  (cytosol)
   Genes: Salmonella_enterica_subsp_enterica_serovar_Typhimurium_ATCC_14028.fna.RAST.CDS.2719
   Rhea 27685; KEGG R02093; MetaNetX MNXR101937

35. Deoxyuridine Phosphorylase, EC 2.4.2.1, 2.4.2.2, 2.4.2.3, 2.4.2.4
   Deoxyuridine + hydrogenphosphate ⇌ 2-Deoxy-D-ribose 1-phosphate + uracil  (cytosol)
   Genes: Salmonella_enterica_subsp_enterica_serovar_Typhimurium_ATCC_14028.fna.RAST.CDS.4143
   Rhea 22827; KEGG R02484; MetaNetX MNXR97818

36. guanosine-5-triphosphate,3-diphosphate diphosphatase, EC 3.6.1.40
   Guanosine 3-diphosphate 5-triphosphate + Water → proton + hydrogenphosphate + Guanosine 3,5-bis(diphosphate)  (cytosol)
   Genes: Salmonella_enterica_subsp_enterica_serovar_Typhimurium_ATCC_14028.fna.RAST.CDS.4814
   MetaNetX MNXR69191

37. guanosine-3,5-bis(diphosphate) 3-diphosphatase, EC 3.1.7.2
   Water + Guanosine 3,5-bis(diphosphate) → GDP + Diphosphate  (cytosol)
   Genes: Salmonella_enterica_subsp_enterica_serovar_Typhimurium_ATCC_14028.fna.RAST.CDS.106 or Salmonella_enterica_subsp_enterica_serovar_Typhimurium_ATCC_14028.fna.RAST.CDS.940
   MetaNetX MNXR69771

38. Inosine hydrolase, EC 3.2.2.8
   Water + Inosine → Hypoxanthine + D-ribose  (cytosol)
   Genes: Salmonella_enterica_subsp_enterica_serovar_Typhimurium_ATCC_14028.fna.RAST.CDS.4057
   MetaNetX MNXR69281

39. Nucleoside-Diphosphate Kinase (ATP:GDP), EC 2.7.4.6
   ATP + GDP ⇌ ADP + GTP  (cytosol)
   Genes: Salmonella_enterica_subsp_enterica_serovar_Typhimurium_ATCC_14028.fna.RAST.CDS.2719
   Rhea 27689; KEGG R00330; MetaNetX MNXR96119

40. 5-Nucleotidase (dAMP), EC 3.1.3.5, 3.1.3.89
   dAMP(2-) + Water → 2-deoxyadenosine + hydrogenphosphate  (cytosol)
   Genes: Salmonella_enterica_subsp_enterica_serovar_Typhimurium_ATCC_14028.fna.RAST.CDS.3586 or Salmonella_enterica_subsp_enterica_serovar_Typhimurium_ATCC_14028.fna.RAST.CDS.4075 or Salmonella_enterica_subsp_enterica_serovar_Typhimurium_ATCC_14028.fna.RAST.CDS.4620
   Rhea 29374; KEGG R02088; MetaNetX MNXR102036

41. Deoxyadenosine Deaminase, EC 3.5.4.4
   2-deoxyadenosine + Water + proton → Deoxyinosine + Ammonium  (cytosol)
   Genes: Salmonella_enterica_subsp_enterica_serovar_Typhimurium_ATCC_14028.fna.RAST.CDS.1540
   Rhea 28193; KEGG R02556; MetaNetX MNXR97076

42. 5-Nucleotidase (AMP), EC 3.1.3.5
   AMP + Water → Adenosine + hydrogenphosphate  (cytosol)
   Genes: Salmonella_enterica_subsp_enterica_serovar_Typhimurium_ATCC_14028.fna.RAST.CDS.4620 or Salmonella_enterica_subsp_enterica_serovar_Typhimurium_ATCC_14028.fna.RAST.CDS.3586 or Salmonella_enterica_subsp_enterica_serovar_Typhimurium_ATCC_14028.fna.RAST.CDS.4075
   Rhea 29378; KEGG R00183; MetaNetX MNXR102037

43. 5-Nucleotidase (dGMP), EC 3.1.3.5, 3.1.3.89
   dGMP + Water → Deoxyguanosine + hydrogenphosphate  (cytosol)
   Genes: Salmonella_enterica_subsp_enterica_serovar_Typhimurium_ATCC_14028.fna.RAST.CDS.4620 or Salmonella_enterica_subsp_enterica_serovar_Typhimurium_ATCC_14028.fna.RAST.CDS.4075 or Salmonella_enterica_subsp_enterica_serovar_Typhimurium_ATCC_14028.fna.RAST.CDS.3586
   Rhea 29382; KEGG R01968; MetaNetX MNXR102038

44. Ribonucleoside-Diphosphate Reductase (ADP), EC 1.17.4.1
   ADP + Reduced thioredoxin → dADP + Water + Oxidized thioredoxin  (cytosol)
   Genes: Salmonella_enterica_subsp_enterica_serovar_Typhimurium_ATCC_14028.fna.RAST.CDS.2464 or (Salmonella_enterica_subsp_enterica_serovar_Typhimurium_ATCC_14028.fna.RAST.CDS.1101 and Salmonella_enterica_subsp_enterica_serovar_Typhimurium_ATCC_14028.fna.RAST.CDS.1100 and Salmonella_enterica_subsp_enterica_serovar_Typhimurium_ATCC_14028.fna.RAST.CDS.1102) or Salmonella_enterica_subsp_enterica_serovar_Typhimurium_ATCC_14028.fna.RAST.CDS.2463
   KEGG R02017; MetaNetX MNXR104060

45. guanylate kinase (GMPdATP), EC 2.7.4.8
   dATP + GMP ⇌ dADP + GDP  (cytosol)
   Genes: Salmonella_enterica_subsp_enterica_serovar_Typhimurium_ATCC_14028.fna.RAST.CDS.108
   MetaNetX MNXR69139

46. Nucleoside-Diphosphate Kinase (ATP:dADP), EC 2.7.4.6
   ATP + dADP ⇌ ADP + dATP  (cytosol)
   Genes: Salmonella_enterica_subsp_enterica_serovar_Typhimurium_ATCC_14028.fna.RAST.CDS.2719
   Rhea 27677; KEGG R01137; MetaNetX MNXR101940

47. ATP:AMP Phosphotransferase Ec:2.7.4.11
   ATP + dAMP(2-) ⇌ ADP + dADP  (cytosol)
   Genes: Salmonella_enterica_subsp_enterica_serovar_Typhimurium_ATCC_14028.fna.RAST.CDS.3593 or Salmonella_enterica_subsp_enterica_serovar_Typhimurium_ATCC_14028.fna.RAST.CDS.3594
   MetaNetX MNXR68634

48. Ribonucleoside-Diphosphate Reductase (GDP), EC 1.17.4.1
   GDP + Reduced thioredoxin → dGDP + Water + Oxidized thioredoxin  (cytosol)
   Genes: Salmonella_enterica_subsp_enterica_serovar_Typhimurium_ATCC_14028.fna.RAST.CDS.2464 or (Salmonella_enterica_subsp_enterica_serovar_Typhimurium_ATCC_14028.fna.RAST.CDS.1102 and Salmonella_enterica_subsp_enterica_serovar_Typhimurium_ATCC_14028.fna.RAST.CDS.1100 and Salmonella_enterica_subsp_enterica_serovar_Typhimurium_ATCC_14028.fna.RAST.CDS.1101) or Salmonella_enterica_subsp_enterica_serovar_Typhimurium_ATCC_14028.fna.RAST.CDS.2463
   KEGG R02019; MetaNetX MNXR104062

49. Ribonucleoside-Diphosphate Reductase (UDP), EC 1.17.4.1
   Reduced thioredoxin + UDP → dUDP + Water + Oxidized thioredoxin  (cytosol)
   Genes: Salmonella_enterica_subsp_enterica_serovar_Typhimurium_ATCC_14028.fna.RAST.CDS.2464 or (Salmonella_enterica_subsp_enterica_serovar_Typhimurium_ATCC_14028.fna.RAST.CDS.1102 and Salmonella_enterica_subsp_enterica_serovar_Typhimurium_ATCC_14028.fna.RAST.CDS.1100 and Salmonella_enterica_subsp_enterica_serovar_Typhimurium_ATCC_14028.fna.RAST.CDS.1101) or Salmonella_enterica_subsp_enterica_serovar_Typhimurium_ATCC_14028.fna.RAST.CDS.2463
   KEGG R02018; MetaNetX MNXR104066

50. ribonucleoside-triphosphate reductase (ATP), EC 1.17.4.2
   ATP + Reduced thioredoxin → dATP + Water + Oxidized thioredoxin  (cytosol)
   Genes: Salmonella_enterica_subsp_enterica_serovar_Typhimurium_ATCC_14028.fna.RAST.CDS.4271
   KEGG R02014; MetaNetX MNXR104070

51. ribonucleoside-triphosphate reductase (GTP), EC 1.17.4.2
   GTP + Reduced thioredoxin → dGTP + Water + Oxidized thioredoxin  (cytosol)
   Genes: Salmonella_enterica_subsp_enterica_serovar_Typhimurium_ATCC_14028.fna.RAST.CDS.4271
   KEGG R02020; MetaNetX MNXR104073

52. Sulfate Adenylyltransferase, EC 2.7.7.4
   ATP + proton + sulfate → 5-adenylyl sulfate(2-) + Diphosphate  (cytosol)
   Genes: Salmonella_enterica_subsp_enterica_serovar_Typhimurium_ATCC_14028.fna.RAST.CDS.969 or Salmonella_enterica_subsp_enterica_serovar_Typhimurium_ATCC_14028.fna.RAST.CDS.970
   KEGG R00529; MetaNetX MNXR104240

53. Adenylyl-Sulfate Kinase, EC 2.7.1.25
   5-adenylyl sulfate(2-) + ATP → ADP + proton + Phosphoadenosine phosphosulfate  (cytosol)
   Genes: Salmonella_enterica_subsp_enterica_serovar_Typhimurium_ATCC_14028.fna.RAST.CDS.971
   Rhea 24155; KEGG R00509; MetaNetX MNXR95159

54. Thymidine Kinase (ATP:Thymidine), EC 2.7.1.145, 2.7.1.21
   ATP + Thymidine → ADP + dTMP + proton  (cytosol)
   Genes: Salmonella_enterica_subsp_enterica_serovar_Typhimurium_ATCC_14028.fna.RAST.CDS.1845
   KEGG R01567; MetaNetX MNXR104885

55. Adenylosuccinate Synthase, EC 6.3.4.4
   L-aspartate + GTP + IMP → N6-(1,2-Dicarboxyethyl)-AMP + GDP + 2 proton + hydrogenphosphate  (cytosol)
   Genes: Salmonella_enterica_subsp_enterica_serovar_Typhimurium_ATCC_14028.fna.RAST.CDS.4359
   Rhea 15756; KEGG R01135; MetaNetX MNXR95495

56. ITPcytidine 5-phosphotransferase, EC 2.7.4.14
   Cytidine + ITP(3-) → CMP + proton + IDP(3-)  (cytosol)
   Genes: Salmonella_enterica_subsp_enterica_serovar_Typhimurium_ATCC_14028.fna.RAST.CDS.3129
   MetaNetX MNXR73711

57. Nucleoside-Diphosphate Kinase (ATP:IDP), EC 2.7.4.6
   ATP + IDP(3-) ⇌ ADP + ITP(3-)  (cytosol)
   Genes: Salmonella_enterica_subsp_enterica_serovar_Typhimurium_ATCC_14028.fna.RAST.CDS.2719
   Rhea 30350; KEGG R00722; MetaNetX MNXR101941

58. Guanylate Kinase (GMP:ATP), EC 2.7.4.8
   ATP + GMP ⇌ ADP + GDP  (cytosol)
   Genes: Salmonella_enterica_subsp_enterica_serovar_Typhimurium_ATCC_14028.fna.RAST.CDS.108
   Rhea 20783; KEGG R00332; MetaNetX MNXR100144

59. GMP Reductase, EC 1.7.1.7
   GMP + 2 proton + Nicotinamide adenine dinucleotide phosphate - reduced → IMP + Nicotinamide adenine dinucleotide phosphate + Ammonium  (cytosol)
   Genes: Salmonella_enterica_subsp_enterica_serovar_Typhimurium_ATCC_14028.fna.RAST.CDS.3960
   Rhea 17188; KEGG R01134; MetaNetX MNXR100382

60. IMP Dehydrogenase, EC 1.1.1.205
   Water + IMP + Nicotinamide adenine dinucleotide → proton + Nicotinamide adenine dinucleotide - reduced + Xanthosine 5-phosphate  (cytosol)
   Genes: Salmonella_enterica_subsp_enterica_serovar_Typhimurium_ATCC_14028.fna.RAST.CDS.2702
   Rhea 11711; KEGG R01130; MetaNetX MNXR100830

61. 5-Nucleotidase (XMP), EC 3.1.3.5
   Water + Xanthosine 5-phosphate → hydrogenphosphate + xanthosine  (cytosol)
   Genes: Salmonella_enterica_subsp_enterica_serovar_Typhimurium_ATCC_14028.fna.RAST.CDS.3586 or Salmonella_enterica_subsp_enterica_serovar_Typhimurium_ATCC_14028.fna.RAST.CDS.4075 or Salmonella_enterica_subsp_enterica_serovar_Typhimurium_ATCC_14028.fna.RAST.CDS.4620
   Rhea 28533; KEGG R02719; MetaNetX MNXR102029

62. Xanthosine hydrolase, EC 3.2.2.8
   Water + xanthosine → D-ribose + Xanthine  (cytosol)
   Genes: Salmonella_enterica_subsp_enterica_serovar_Typhimurium_ATCC_14028.fna.RAST.CDS.4057
   MetaNetX MNXR70077

63. Guanosine ribohydrolase, EC 3.2.2.1
   Guanosine + Water → Guanine + D-ribose  (cytosol)
   Genes: Salmonella_enterica_subsp_enterica_serovar_Typhimurium_ATCC_14028.fna.RAST.CDS.4057
   MetaNetX MNXR69180

64. guanosine kinase, EC 2.7.1.73
   ATP + Guanosine → ADP + GMP + proton  (cytosol)
   Genes: Salmonella_enterica_subsp_enterica_serovar_Typhimurium_ATCC_14028.fna.RAST.CDS.3590
   MetaNetX MNXR2817

65. 5-Nucleotidase (GMP), EC 3.1.3.5
   GMP + Water → Guanosine + hydrogenphosphate  (cytosol)
   Genes: Salmonella_enterica_subsp_enterica_serovar_Typhimurium_ATCC_14028.fna.RAST.CDS.3586 or Salmonella_enterica_subsp_enterica_serovar_Typhimurium_ATCC_14028.fna.RAST.CDS.4075 or Salmonella_enterica_subsp_enterica_serovar_Typhimurium_ATCC_14028.fna.RAST.CDS.4620
   Rhea 27717; KEGG R01227; MetaNetX MNXR100381